Myo-inositol biosynthesis in Loa loa

Class: Polyol metabolism. Proteins placed by automatic annotation (unreviewed entries).

Sub-pathway: myo-inositol from D-glucose 6-phosphate
Step 2 of 2: inositol-phosphate phosphatase (EC 3.1.3.25); D-galactose 1-phosphate phosphatase (EC 3.1.3.94). Genes: LOAG_03630 (A0A1S0UL06)
  a myo-inositol phosphate + H2O = myo-inositol + phosphate [RHEA:24056]
  alpha-D-galactose 1-phosphate + H2O = D-galactose + phosphate [RHEA:29315]
